Carbohydrate metabolism > starch metabolism > degradation > dephosphorylation
Manihot esculenta, MapMan bin assignment (MapMan store resource 540)

Identifier: 3.2.3.2
Parent bin: Carbohydrate metabolism > starch metabolism > degradation
Child terms with annotated genes: Carbohydrate metabolism > starch metabolism > degradation > dephosphorylation > phosphoglucan phosphatase (SEX4) (2); Carbohydrate metabolism > starch metabolism > degradation > dephosphorylation > phosphoglucan phosphatase (LSF2) (1); Carbohydrate metabolism > starch metabolism > degradation > dephosphorylation > alpha-amylase-binding scaffold protein (LSF1) (1)

Carbohydrate metabolism > starch metabolism > degradation > dephosphorylation > phosphoglucan phosphatase (SEX4) (2):
LOC110617096, LOC110625213

Carbohydrate metabolism > starch metabolism > degradation > dephosphorylation > phosphoglucan phosphatase (LSF2) (1):
- LOC110624681 (phosphoglucan phosphatase LSF2, chloroplastic)

Carbohydrate metabolism > starch metabolism > degradation > dephosphorylation > alpha-amylase-binding scaffold protein (LSF1) (1):
LOC110605146
